EMBL GEMs Bacillus circulans NBRC 13626: Glyoxylate Metabolism
Organism: Bacillus circulans NBRC 13626
3 reactions and 3 genes.
The model file names no subsystems; reactions are grouped by the subsystem or pathway that their identifiers have in BiGG, VMH, KEGG or MetaCyc, so a group may be only a fragment of its pathway.

1. Glycerate kinase, EC 2.7.1.31
   ATP + (R)-Glycerate → 3-Phospho-D-glycerate + ADP + H+  (cytosol)
   Genes: FOC77_RS22065

2. Glycolate dehydrogenase (NAD), EC 1.1.1.79
   Glyoxylate + H+ + NADH → Glycolate + NAD+  (cytosol)
   Genes: FOC77_RS09565 or FOC77_RS21570

3. Glycolate dehydrogenase (NADP), EC 1.1.1.79
   Glyoxylate + H+ + NADPH → Glycolate + NADP+  (cytosol)
   Genes: FOC77_RS09565